L-lysine degradation via saccharopine pathway in Marixanthomonas ophiurae

Class: Amino-acid degradation. Proteins placed by automatic annotation (unreviewed entries).

Sub-pathway: glutaryl-CoA from L-lysine
Step 6 of 6: dihydrolipoyllysine-residue succinyltransferase (EC 2.3.1.61). Genes: DZ858_05595 (A0A3E1QBR5)
  N(6)-[(R)-dihydrolipoyl]-L-lysyl-[protein] + succinyl-CoA = N(6)-[(R)-S(8)-succinyldihydrolipoyl]-L-lysyl-[protein] + CoA [RHEA:15213]
